Pentose and glucuronate interconversions in Corynebacterium amycolatum SK46
Subsystem of AGORA2 Corynebacterium amycolatum SK46, a genome-scale metabolic model of Corynebacterium amycolatum SK46, version 2.01. It holds 5 reactions and 6 genes.

1. L-arabinitol:NADP oxidoreductase, EC 1.1.1.21
   L-arabinitol + NADP+ <-> L-arabinose + H+ + NADPH  (cytosol)
   Genes: g.2252.peg.1326
   MetaNetX MNXR757

2. L-arabinose isomerase, EC 5.3.1.4
   L-arabinose <-> L-Ribulose  (cytosol)
   Genes: g.2252.peg.1295 or g.2252.peg.1294
   MetaNetX MNXR5440

3. L-ribulose-5-phosphate 3-epimerase, EC 5.1.3.22, 5.-.-.-
   L-Ribulose 5-phosphate <-> L-Xylulose 5-phosphate  (cytosol)
   Genes: 553204.6.1181_38.peg
   MetaNetX MNXR5347

4. UDPglucoseNAD+ oxidoreductase, EC 1.1.1.22
   H2O + 2 NAD+ + UDPglucose <-> 3 H+ + 2 NADH + UDP-D-glucuronate  (cytosol)
   Genes: g.2252.peg.1095
   MetaNetX MNXR70030

5. xylose isomerase, EC 5.3.1.5
   aldehydo-D-xylose <-> D-xylulose  (cytosol)
   Genes: g.2252.peg.1135
   MetaNetX MNXR93714